Organism: Mycoplasmopsis bovis PG45. Proteins placed by automatic annotation (unreviewed entries).

Sub-pathway: UMP from uracil
Step 1 of 1: uracil phosphoribosyltransferase (EC 2.4.2.9). Genes: upp (MBOVPG45_0455, A0A454APG6)
  UMP + diphosphate = 5-phospho-alpha-D-ribose 1-diphosphate + uracil [RHEA:13017]

Pathway: UMP biosynthesis via salvage pathway (pyrimidine metabolism) in Mycoplasmopsis bovis PG45.
